L-lysine biosynthesis via DAP pathway in Mixta intestinalis

Class: Amino-acid biosynthesis. Proteins placed by automatic annotation (unreviewed entries).

Sub-pathway: (S)-tetrahydrodipicolinate from L-aspartate
Step 1 of 4: aspartate kinase (EC 2.7.2.4). Genes: lysC (C7M51_03102, A0A6P1Q3I3)
  L-aspartate + ATP = 4-phospho-L-aspartate + ADP [RHEA:23776]
Step 1 of 4: aspartate kinase (EC 2.7.2.4); homoserine dehydrogenase (EC 1.1.1.3). Genes: metL (C7M51_03263, A0A6P1Q3H9)
  L-aspartate + ATP = 4-phospho-L-aspartate + ADP [RHEA:23776]
  L-homoserine + NAD(+) = L-aspartate 4-semialdehyde + NADH + H(+) [RHEA:15757]
  L-homoserine + NADP(+) = L-aspartate 4-semialdehyde + NADPH + H(+) [RHEA:15761]
Step 1 of 4: aspartate kinase (EC 2.7.2.4); homoserine dehydrogenase (EC 1.1.1.3). Genes: thrA (C7M51_04313, A0A6P1Q6B3)
  L-aspartate + ATP = 4-phospho-L-aspartate + ADP [RHEA:23776]
  L-homoserine + NADP(+) = L-aspartate 4-semialdehyde + NADPH + H(+) [RHEA:15761]
  L-homoserine + NAD(+) = L-aspartate 4-semialdehyde + NADH + H(+) [RHEA:15757]
Step 2 of 4: aspartate-semialdehyde dehydrogenase (EC 1.2.1.11). Genes: asd (C7M51_03798, A0A6P1Q4U2)
  L-aspartate 4-semialdehyde + phosphate + NADP(+) = 4-phospho-L-aspartate + NADPH + H(+) [RHEA:24284]
Step 3 of 4: 4-hydroxy-tetrahydrodipicolinate synthase (EC 4.3.3.7). Genes: dapA_3 (C7M51_02310, A0A6P1Q0S4)
  L-aspartate 4-semialdehyde + pyruvate = (2S,4S)-4-hydroxy-2,3,4,5-tetrahydrodipicolinate + H2O + H(+) [RHEA:34171]
Step 4 of 4: 4-hydroxy-tetrahydrodipicolinate reductase (EC 1.17.1.8). Genes: dapB (C7M51_04334, A0A6P1Q5M2)
  (S)-2,3,4,5-tetrahydrodipicolinate + NAD(+) + H2O = (2S,4S)-4-hydroxy-2,3,4,5-tetrahydrodipicolinate + NADH + H(+) [RHEA:35323]
  (S)-2,3,4,5-tetrahydrodipicolinate + NADP(+) + H2O = (2S,4S)-4-hydroxy-2,3,4,5-tetrahydrodipicolinate + NADPH + H(+) [RHEA:35331]

Sub-pathway: LL-2,6-diaminopimelate from (S)-tetrahydrodipicolinate (succinylase route)
Step 1 of 3: 2,3,4,5-tetrahydropyridine-2,6-dicarboxylate N-succinyltransferase (EC 2.3.1.117). Genes: dapD (C7M51_00127, A0A6P1PUZ3)
  (S)-2,3,4,5-tetrahydrodipicolinate + succinyl-CoA + H2O = (S)-2-succinylamino-6-oxoheptanedioate + CoA [RHEA:17325]
Step 2 of 3: succinyldiaminopimelate transaminase (EC 2.6.1.17); acetylornithine transaminase (EC 2.6.1.11). Genes: astC (C7M51_01112, A0A6P1PXK6), argD (C7M51_03875, A0A6P1Q6E2)
  N-succinyl-(2S,6S)-2,6-diaminopimelate + 2-oxoglutarate = (S)-2-succinylamino-6-oxoheptanedioate + L-glutamate [RHEA:11960]
  N(2)-acetyl-L-ornithine + 2-oxoglutarate = N-acetyl-L-glutamate 5-semialdehyde + L-glutamate [RHEA:18049]
Step 3 of 3: succinyl-diaminopimelate desuccinylase (EC 3.5.1.18). Genes: dapE (C7M51_02302, A0A6P1Q045)
  N-succinyl-(2S,6S)-2,6-diaminopimelate + H2O = (2S,6S)-2,6-diaminopimelate + succinate [RHEA:22608]

Sub-pathway: DL-2,6-diaminopimelate from LL-2,6-diaminopimelate
Step 1 of 1: diaminopimelate epimerase (EC 5.1.1.7). Genes: dapF (C7M51_03193, A0A6P1Q2N2)
  (2S,6S)-2,6-diaminopimelate = meso-2,6-diaminopimelate [RHEA:15393]

Sub-pathway: L-lysine from DL-2,6-diaminopimelate
Step 1 of 1: diaminopimelate decarboxylase (EC 4.1.1.20). Genes: lysA_1 (C7M51_02600, A0A6P1Q2G8)
  meso-2,6-diaminopimelate + H(+) = L-lysine + CO2 [RHEA:15101]
